Thymidylate biosynthesis in Actinobacillus suis ATCC 33415

Genome GCF_000739435.1 (Gammaproteobacteria); 5 of 7 orthologous groups present.

- NrdD, Anaerobic ribonucleoside-triphosphate reductase (COG1328; EC 1.1.98.6): ASU1_RS06425 (WP_014991968.1, 593 aa)
  a ribonucleoside 5'-triphosphate + formate + H(+) = a 2'-deoxyribonucleoside 5'-triphosphate + CO2 + H2O
- Dcd, dCTP deaminase (COG0717; EC 3.5.4.13): ASU1_RS04960 (WP_014991698.1, 194 aa)
  dCTP + H2O + H(+) = dUTP + NH4(+)
- Dut, dUTP pyrophosphatase (dUTPase) (COG0756; EC 3.6.1.23): ASU1_RS07560 (WP_039195348.1, 151 aa)
  dUTP + H2O = dUMP + diphosphate + H(+)
- ThyA, Thymidylate synthase (COG0207; EC 2.1.1.45): ASU1_RS06685 (WP_039195268.1, 283 aa)
  dUMP + (6R)-5,10-methylene-5,6,7,8-tetrahydrofolate = 7,8-dihydrofolate + dTMP
- Tmk, Thymidylate kinase (COG0125; EC 2.7.4.9): ASU1_RS08500 (WP_005599398.1, 208 aa)
  dTMP + ATP = dTDP + ADP
Not found in this genome: Dut2 (COG4508), ThyX (COG1351)
